Organism: Paracoccus yeei. Proteins placed by automatic annotation (unreviewed entries).

Sub-pathway: chorismate from D-erythrose 4-phosphate and phosphoenolpyruvate
Step 2 of 7: 3-dehydroquinate synthase (EC 4.2.3.4). Genes: aroB (A6J80_19125, A0A1V0GWL8)
  7-phospho-2-dehydro-3-deoxy-D-arabino-heptonate = 3-dehydroquinate + phosphate [RHEA:21968]
Step 3 of 7: 3-dehydroquinate dehydratase (EC 4.2.1.10). Genes: aroQ (A6J80_09985, A0A1V0GS62)
  3-dehydroquinate = 3-dehydroshikimate + H2O [RHEA:21096]
Step 4 of 7: shikimate dehydrogenase (NADP(+)) (EC 1.1.1.25). Genes: aroE (A6J80_09580, A0A1V0GSC4)
  shikimate + NADP(+) = 3-dehydroshikimate + NADPH + H(+) [RHEA:17737]
Step 5 of 7: shikimate kinase (EC 2.7.1.71). Genes: aroK (A6J80_19130, A0A1V0GWK1)
  shikimate + ATP = 3-phosphoshikimate + ADP + H(+) [RHEA:13121]
Step 6 of 7: 3-phosphoshikimate 1-carboxyvinyltransferase (EC 2.5.1.19). Genes: aroA (A6J80_15565, A0A1V0GUQ8)
  3-phosphoshikimate + phosphoenolpyruvate = 5-O-(1-carboxyvinyl)-3-phosphoshikimate + phosphate [RHEA:21256]
Step 7 of 7: chorismate synthase (EC 4.2.3.5). Genes: aroC (A6J80_14670, A0A1V0GUB1)
  5-O-(1-carboxyvinyl)-3-phosphoshikimate = chorismate + phosphate [RHEA:21020]

Pathway: chorismate biosynthesis (metabolic intermediate biosynthesis) in Paracoccus yeei.
